A KEGG organism pathway
Organism: Streptomyces anulatus (Prokaryotes > Bacteria > Actinomycetota > Streptomyces)
Genes are placed on KEGG's reference pathway by orthology. The organism may not use every step.
Only part of this genome's gene assignments is listed here.

Genes:
- xth (KZO11_14325): exodeoxyribonuclease III [K01142; EC 3.1.11.2]
- xth (KZO11_31045): exodeoxyribonuclease III [K01142; EC 3.1.11.2]
- KZO11_08125: deoxyribonuclease IV [K01151; EC 3.1.21.2]
- KZO11_24990: DNA-3-methyladenine glycosylase I [K01246; EC 3.2.2.20]
- ligA (KZO11_26890): NAD-dependent DNA ligase LigA [K01972; EC 6.5.1.2]
- ligA (KZO11_31800): NAD-dependent DNA ligase LigA [K01972; EC 6.5.1.2]
- polA (KZO11_07420): DNA polymerase I [K02335; EC 2.7.7.7]
- KZO11_15295: A\/G-specific adenine glycosylase [K03575; EC 3.2.2.31]
- KZO11_02380: uracil-DNA glycosylase [K03648; EC 3.2.2.27]
- KZO11_03995: uracil-DNA glycosylase [K03648; EC 3.2.2.27]
- mug (KZO11_03730): G\/U mismatch-specific DNA glycosylase [K03649; EC 3.2.2.28]
- mug (KZO11_36805): G\/U mismatch-specific DNA glycosylase [K03649; EC 3.2.2.28]
- KZO11_06485: DNA-3-methyladenine glycosylase [K03652; EC 3.2.2.21]
- KZO11_11015: Fpg\/Nei family DNA glycosylase [K05522; EC 3.2.2.-, 4.2.99.18]
- KZO11_28300: DNA glycosylase [K05522; EC 3.2.2.-, 4.2.99.18]
- mutM (KZO11_27520): bifunctional DNA-formamidopyrimidine glycosylase\/DNA-(apurinic or apyrimidinic site) lyase [K10563; EC 3.2.2.23, 4.2.99.18]
- KZO11_34885: Fpg\/Nei family DNA glycosylase [K10563; EC 3.2.2.23, 4.2.99.18]
- nth (KZO11_20300): endonuclease III [K10773; EC 3.2.2.-, 4.2.99.18]
- KZO11_30495: helix-turn-helix domain-containing protein [K13529; EC 3.2.2.21]
- KZO11_31490: helix-turn-helix domain-containing protein [K13529; EC 3.2.2.21]

Name of this pathway: Base excision repair - Streptomyces anulatus
KEGG pathway sanl03410
Class: Genetic Information Processing > Replication and repair

Base excision repair (BER) is the predominant DNA damage repair pathway for the processing of small base lesions, derived from oxidation and alkylation damages. BER is normally defined as DNA repair initiated by lesion-specific DNA glycosylases and completed by either of the two sub-pathways: short-patch BER where only one nucleotide is replaced and long-patch BER where 2-13 nucleotides are replaced. Each sub-pathway of BER relies on the formation of protein complexes that assemble at the site of the DNA lesion and facilitate repair in a coordinated fashion. This process of complex formation appears to provide an increase in specificity and efficiency to the BER pathway, thereby facilitating the maintenance of genome integrity by preventing the accumulation of highly toxic repair intermediates.
